EMBL GEMs Tepidimicrobium xylanilyticum DSM 23310: genome-scale metabolic model of Tepidimicrobium xylanilyticum DSM 23310
Built automatically with CarveMe from the RefSeq genome (Machado et al. 2018, PMID 30192979).

The model has 1352 reactions, 998 metabolites and 578 genes. Metabolites by compartment: cytosol 695, extracellular space 157, periplasm 146.
The model file names no subsystems; reactions are grouped by the subsystem or pathway that their identifiers have in BiGG, VMH, KEGG or MetaCyc, so a group may be only a fragment of its pathway.

Subsystems (reactions, genes):
- Exchange and demand reactions: 159, 0
- Transport, Inner Membrane: 104, 42
- Cofactor and Prosthetic Group Biosynthesis: 104, 69
- Cell Envelope Biosynthesis: 98, 30
- Nucleotide Salvage Pathway: 93, 48
- Glycerophospholipid metabolism: 86, 11
- Transport: 80, 88
- Transport, Outer Membrane Porin: 63, 1
- Alternate Carbon Metabolism: 59, 56
- Membrane Lipid Metabolism: 43, 11
- Transport, extracellular: 30, 15
- Inorganic Ion Transport and Metabolism: 22, 6
- Reactions with no subsystem: 20, 13
- Arginine and proline metabolism: 19, 13
- Glycolysis / Gluconeogenesis: 18, 32
- Purine and Pyrimidine Biosynthesis: 17, 20
- Methionine Metabolism: 17, 8
- Tyrosine, Tryptophan, and Phenylalanine Metabolism: 15, 15
- Threonine and Lysine Metabolism: 14, 14
- Transport, Outer Membrane: 12, 1
- Amino acids and related molecules: 12, 7
- Cysteine Metabolism: 12, 13
- Folate Metabolism: 12, 12
- Murein Recycling: 11, 12
- Pentose phosphate pathway: 11, 13
- Valine, leucine, and isoleucine metabolism: 10, 3
- Glycine and Serine Metabolism: 9, 10
- Pyruvate metabolism: 7, 5
- Citric Acid Cycle: 7, 6
- Aromatic Compound degradation: 7, 0
- Murein Biosynthesis: 7, 4
- 4 hydroxyphenylacetate catabolism: 6, 2
- Alanine and Aspartate Metabolism: 6, 9
- Histidine metabolism: 6, 6
- Sterol Biosynthesis: 6, 3
- Energy Metabolism: 6, 7
- Nucleotides and nucleic acids: 5, 2
- Nitrogen metabolism: 5, 3
- Oxidative Phosphorylation: 5, 4
- NAD Metabolism: 5, 5
- Lipids: 4, 1
- Vitamins and Cofactor Biosynthesis: 4, 3
- Purine metabolism: 4, 1
- Carbohydrates and related molecules: 4, 2
- Methylglyoxal Metabolism: 4, 5
- Butanoate metabolism: 4, 5
- Pyrimidine metabolism: 4, 4
- Lipopolysaccharide Biosynthesis / Recycling: 4, 0
- Nucleotide Metabolism: 3, 3
- TCA cycle: 3, 4
- Glycerolipid metabolism: 3, 5
- Glycine, serine and threonine metabolism: 3, 9
- Pyrimidine catabolism: 3, 2
- Fructose and mannose metabolism: 3, 4
- Glutamate metabolism: 3, 2
- Anaplerotic Reactions: 3, 3
- Sulfur metabolism: 3, 0
- Valine, leucine and isoleucine degradation: 3, 5
- Fatty Acid Degradation: 2, 1
- Amino Acid Metabolism: 2, 2
- Alternate Carbon and Nitrogen source, Amines and Polyamines Metabolism: 2, 2
- Cellulose Metabolism: 2, 1
- Riboflavin metabolism: 2, 2
- Fatty Acid Metabolism: 2, 0
- Phosphate and sulfur: 2, 0
- Starch and sucrose metabolism: 2, 1
- Glyoxylate and dicarboxylate metabolism: 2, 2
- Central Metabolism: 2, 6
- Biomass and maintenance functions: 2, 3
- ATP-driven transport: 2, 5
- Pentose and glucuronate interconversions: 2, 0
- Glycine, serine, alanine, and threonine metabolism: 2, 1
- Aromatic Compounds Degradation, B Ketoadipate pathway: 1, 0
- Benzoate degradation: 1, 1
- Tyrosine metabolism: 1, 0
- Nucleotides: 1, 1
- Thiamine metabolism: 1, 1
- Purine metabolism (De novo): 1, 0
- IMP Biosynthesis: 1, 2
- Redox Metabolism: 1, 1
- beta-Alanine metabolism: 1, 0
- Urea cycle/amino group metabolism: 1, 1
- Other Amino Acid Metabolism: 1, 0
- Fatty acid activation: 1, 0
- Wood Ljungadhl Pathway: 1, 1
- Membrane bioenergetics: 1, 1
- One carbon pool by folate: 1, 1
- Putative Transporters: 1, 0
- Glyoxylate Metabolism: 1, 0
- Glutathione metabolism: 1, 1
- Nitrite metabolism: 1, 1
- Citrate cycle (TCA cycle): 1, 1
- 1 2 Propanediol Catabolism: 1, 0
- Inositol Metabolism: 1, 0
- Nicotinate and nicotinamide metabolism: 1, 1
- Nitrate Reduction Pathway: 1, 0
- Photorespiration/Glyoxylate Degredation: 1, 1
- Propanoate metabolism: 1, 2
- Vitamin B6 metabolism: 1, 1
- Raffinose Metabolism: 1, 1
- Secondary transporters: 1, 0
- Alanine, aspartate and glutamate metabolism: 1, 1
- SUC transport: 1, 0
- Cofactor and Prosthetic Group Metabolism: 1, 2
- Tryptophan metabolism: 1, 2
- Aminosugar metabolism: 1, 1

Biomass reaction Biomass reaction: 0.000215957 10-Formyltetrahydrofolate + 0.497466 L-Alanine + 0.000215957 S-Adenosyl-L-methionine + 0.286451 L-Arginine + 0.233442 L-Asparagine + 0.233442 L-Aspartate + 52.4155 ATP + 0.00504062 Calcium + 0.00504062 Chloride + 0.000557809 Coenzyme A + 9.68419e-05 Co2+ + 0.129292 CTP + 0.000686609 Cu2+ + 0.0886878 L-Cysteine + 0.0253397 DATP + 0.0261638 DCTP + 0.0261638 DGTP + 0.0253397 DTTP + 0.000215957 Flavin adenine dinucleotide oxidized + 0.00650293 Fe2+ + 0.00756142 Fe3+ + 0.254849 L-Glutamine + 0.254849 L-Glutamate + 0.59329 Glycine + 0.208303 GTP + 47.0666 H2O + 0.0917461 L-Histidine + 0.281354 L-Isoleucine + 0.189029 Potassium + 0.436303 L-Leucine + 0.332324 L-Lysine + 0.148832 L-Methionine + 0.00840103 Magnesium + 0.000215957 5,10-Methylenetetrahydrofolate + 0.000669178 Mn2+ + 9.68419e-05 Menaquinol 8 + 0.00177318 Nicotinamide adenine dinucleotide + 0.000432883 Nicotinamide adenine dinucleotide phosphate + 0.179414 L-Phenylalanine + 0.214074 L-Proline + 0.000215957 Pyridoxal 5'-phosphate + 0.000215957 Riboflavin + 0.208977 L-Serine + 0.004201 Sulfate + 0.000215957 5,6,7,8-Tetrahydrofolate + 0.000215957 Thiamine diphosphate + 0.245675 L-Threonine + 0.0550478 L-Tryptophan + 0.133541 L-Tyrosine + 0.0968419 Undecaprenyl-diphospho-N-acetylmuramoyl-(N-acetylglucosamine)-L-ala-D-glu-meso-2,6-diaminopimeloyl-D-ala-D-ala + 0.139553 UTP + 0.409798 L-Valine + 0.000330231 Zinc => 52.2462 ADP + 52.2462 H+ + 52.242 Phosphate + 0.749462 Diphosphate